One subsystem of Gut microbiome atlas model msp_1848, a genome-scale metabolic model of unclassified Desulfovibrio (metagenomic species pangenome msp_1848): 12 reactions.
The model file names no subsystems; reactions are grouped by the subsystem or pathway that their identifiers have in BiGG, VMH, KEGG or MetaCyc, so a group may be only a fragment of its pathway.

- H2O + NAD + 2-Oxopropanal -> NADH + Pyruvate + 2 H+ in the cytosol. Pyruvaldehyde:NAD+ oxidoreductase (EC 1.2.1.22, 1.2.1.23), no gene assigned.
- H2O + ATP + Pyruvate -> Phosphate + AMP + Phosphoenolpyruvate + H+ in the cytosol. ATP:pyruvate,water phosphotransferase (EC 2.7.9.2), no gene assigned.
- Phosphoenolpyruvate + NDP -> Pyruvate + NTP in the cytosol. NTP:pyruvate O2-phosphotransferase (EC 2.7.1.40), no gene assigned.
- NAD + L-Malate <-> NADH + CO2 + Pyruvate in the cytosol. (S)-Malate:NADP+ oxidoreductase(oxaloacetate-decarboxylating) (EC 1.1.1.38, 1.1.1.39, 1.1.1.40, 4.1.1.3), no gene assigned.
- NADP + L-Malate <-> NADPH + CO2 + Pyruvate in the cytosol. (S)-Malate:NADP+ oxidoreductase(oxaloacetate-decarboxylating) (EC 1.1.1.38, 1.1.1.39, 1.1.1.40, 4.1.1.3), no gene assigned.
- NADH + Pyruvate + H+ -> NAD + D-Lactate in the cytosol. (R)-Lactate:NAD+ oxidoreductase (EC 1.1.1.28), no gene assigned.
- 2 Cytochrome c3+ + D-Lactate -> Pyruvate + 2 H+ + 2 Cytochrome c2+ in the cytosol. (R)-Lactate:ferricytochrome-c 2-oxidoreductase (EC 1.1.2.4, 1.1.2.5), no gene assigned.
- CoA + Acetyl adenylate -> AMP + Acetyl-CoA in the cytosol. Acetyl adenylate:CoA ligase (AMP-forming) (EC 6.2.1.1), no gene assigned.
- PPi + Acetyl adenylate -> ATP + Acetate + H+ in the cytosol. Acetate:CoA ligase (AMP-forming) (EC 6.2.1.1), no gene assigned.
- H2O + NAD + L-Lactaldehyde -> NADH + 2 H+ + L-Lactate in the cytosol. (S)-lactaldehyde:NAD+ oxidoreductase (EC 1.2.1.21, 1.2.1.22), no gene assigned.
- 2 Cytochrome c3+ + L-Lactate -> Pyruvate + 2 H+ + 2 Cytochrome c2+ in the cytosol. (S)-Lactate:ferricytochrome-c 2-oxidoreductase (EC 1.1.2.3), no gene assigned.
- H2O + (R)-S-Lactoylglutathione -> GSH + H+ + D-Lactate in the cytosol. S-(2-Hydroxyacyl)glutathione hydrolase (EC 3.1.2.6), no gene assigned.

Subsystem: Pyruvate metabolism